Protein neddylation in Capronia epimyces CBS 606.96

Class: Protein modification. Proteins placed by automatic annotation (unreviewed entries).

Other members. Genes: A1O3_05236 (W9XVH6), A1O3_09515 (W9Y7K1)
